Pentose phosphate pathway - Ornithinimicrobium faecis
KEGG pathway ofa00030
Organism: Ornithinimicrobium faecis (Prokaryotes > Bacteria > Actinomycetota > Ornithinimicrobium)
Derived from the reference map by orthology, which does not show that the pathway is active here.
Class: Metabolism > Carbohydrate metabolism

The pentose phosphate pathway is a process of glucose turnover that produces NADPH as reducing equivalents and pentoses as essential parts of nucleotides. There are two different phases in the pathway. One is irreversible oxidative phase in which glucose-6P is converted to ribulose-5P by oxidative decarboxylation, and NADPH is generated. The other is reversible non-oxidative phase in which phosphorylated sugars are interconverted to generate xylulose-5P, ribulose-5P, and ribose-5P. Phosphoribosyl pyrophosphate (PRPP) formed from ribose-5P is an activated compound used in the biosynthesis of histidine and purine/pyrimidine nucleotides. This pathway map also shows the Entner-Doudoroff pathway where 6-P-gluconate is dehydrated and then cleaved into pyruvate and glyceraldehyde-3P.

Pentose phosphate pathway (Pentose phosphate cycle) (module M00004, complete in this genome):
(1) beta-D-Glucose 6-phosphate => D-Glucono-1,5-lactone 6-phosphate. beta-D-Glucose 6-phosphate + NADP+ <=> D-Glucono-1,5-lactone 6-phosphate + NADPH + H+ (R02736, EC 1.1.1.363, 1.1.1.49). Catalysed by glucose-6-phosphate 1-dehydrogenase: zwf (NF556_11480), NF556_20320, zwf (NF556_20865). Alternatively: beta-D-Glucose 6-phosphate + NAD+ <=> D-Glucono-1,5-lactone 6-phosphate + NADH + H+ (R10907, EC 1.1.1.363). Catalysed by glucose-6-phosphate 1-dehydrogenase: zwf, NF556_20320.
(2) D-Glucono-1,5-lactone 6-phosphate => 6-Phospho-D-gluconate. D-Glucono-1,5-lactone 6-phosphate + H2O <=> 6-Phospho-D-gluconate (R02035, EC 3.1.1.31). Catalysed by 6-phosphogluconolactonase: NF556_20340.
(3) 6-Phospho-D-gluconate => D-Ribulose 5-phosphate. 6-Phospho-D-gluconate + NADP+ <=> D-Ribulose 5-phosphate + CO2 + NADPH + H+ (R01528, EC 1.1.1.44). Catalysed by 6-phosphogluconate dehydrogenase: gnd (NF556_00015), gndA (NF556_02690). Alternatively: 6-Phospho-D-gluconate + NAD+ <=> D-Ribulose 5-phosphate + CO2 + NADH + H+ (R10221, EC 1.1.1.343). Catalysed by 6-phosphogluconate dehydrogenase: gnd, gndA.
(4) D-Ribulose 5-phosphate <=> D-Xylulose 5-phosphate (R01529, EC 5.1.3.1). Catalysed by ribulose-phosphate 3-epimerase: rpe (NF556_11765).
(5) From the product of step 3: D-Ribulose 5-phosphate <=> D-Ribose 5-phosphate. D-Ribose 5-phosphate <=> D-Ribulose 5-phosphate (R01056, EC 5.3.1.6). Catalysed by ribose 5-phosphate isomerase B: NF556_15340.
(6) D-Ribose 5-phosphate + D-Xylulose 5-phosphate <=> Sedoheptulose 7-phosphate + D-Glyceraldehyde 3-phosphate. Sedoheptulose 7-phosphate + D-Glyceraldehyde 3-phosphate <=> D-Ribose 5-phosphate + D-Xylulose 5-phosphate (R01641, EC 2.2.1.1). Catalysed by transketolase: tkt (NF556_11465), NF556_16120, NF556_16125.
(7) Sedoheptulose 7-phosphate + D-Glyceraldehyde 3-phosphate <=> D-Erythrose 4-phosphate + D-Fructose 6-phosphate (R08575, EC 2.2.1.2). Catalysed by transaldolase: tal (NF556_11470).
(8) D-Erythrose 4-phosphate + D-Xylulose 5-phosphate <=> D-Fructose 6-phosphate + D-Glyceraldehyde 3-phosphate. D-Fructose 6-phosphate + D-Glyceraldehyde 3-phosphate <=> D-Erythrose 4-phosphate + D-Xylulose 5-phosphate (R01067, EC 2.2.1.1). Catalysed by transketolase: tkt, NF556_16120, NF556_16125.
(9) D-Fructose 6-phosphate <=> alpha-D-Glucose 6-phosphate. alpha-D-Glucose 6-phosphate <=> D-Fructose 6-phosphate (R13199, EC 5.3.1.9). Catalysed by glucose-6-phosphate isomerase: NF556_11475.
(10) alpha-D-Glucose 6-phosphate <=> beta-D-Glucose 6-phosphate (R02739, EC 5.3.1.9). Catalysed by glucose-6-phosphate isomerase: NF556_11475.

Formaldehyde assimilation, ribulose monophosphate pathway (module M00345, partly present):
(1) D-Ribulose 5-phosphate + Formaldehyde <=> D-arabino-Hex-3-ulose 6-phosphate. Reaction R05338. No gene is listed for this step.
(2) D-arabino-Hex-3-ulose 6-phosphate <=> D-Fructose 6-phosphate. Reaction R05339. No gene is listed for this step.
(3) D-Fructose 6-phosphate => D-Fructose 1,6-bisphosphate. ATP + D-Fructose 6-phosphate <=> ADP + D-Fructose 1,6-bisphosphate (R00756, EC 2.7.1.11). Catalysed by ATP-dependent phosphofructokinase / diphosphate-dependent phosphofructokinase: NF556_15015, NF556_20450.
(4) D-Fructose 1,6-bisphosphate <=> D-Glyceraldehyde 3-phosphate. D-Fructose 1,6-bisphosphate <=> Glycerone phosphate + D-Glyceraldehyde 3-phosphate (R01068, EC 4.1.2.13). Catalysed by fructose-bisphosphate aldolase, class II: fbaA (NF556_19190).

Further reactions:
2-Dehydro-3-deoxy-6-phospho-D-gluconate <=> D-Glyceraldehyde 3-phosphate + Pyruvate (R05605, EC 4.1.2.14). Catalysed by 2-dehydro-3-deoxyphosphogluconate aldolase / (4S)-4-hydroxy-2-oxoglutarate aldolase: eda (NF556_02150).
D-Ribose 5-phosphate <=> 5-Phospho-alpha-D-ribose 1-diphosphate. ATP + D-Ribose 5-phosphate <=> AMP + 5-Phospho-alpha-D-ribose 1-diphosphate (R01049, EC 2.7.6.1). Catalysed by ribose-phosphate pyrophosphokinase: NF556_17955.
2-Dehydro-3-deoxy-D-gluconate => 2-Dehydro-3-deoxy-6-phospho-D-gluconate. ATP + 2-Dehydro-3-deoxy-D-gluconate <=> ADP + 2-Dehydro-3-deoxy-6-phospho-D-gluconate (R01541, EC 2.7.1.45). Catalysed by 2-dehydro-3-deoxygluconokinase: NF556_02155.
D-Xylulose 5-phosphate => D-Glyceraldehyde 3-phosphate. D-Xylulose 5-phosphate + Orthophosphate <=> Acetyl phosphate + D-Glyceraldehyde 3-phosphate + H2O (R01621, EC 4.1.2.9). Catalysed by xylulose-5-phosphate/fructose-6-phosphate phosphoketolase: NF556_03260.
D-Fructose 6-phosphate <=> D-Fructose 1,6-bisphosphate. Diphosphate + D-Fructose 6-phosphate <=> Orthophosphate + D-Fructose 1,6-bisphosphate (R00764, EC 2.7.1.90). Catalysed by ATP-dependent phosphofructokinase / diphosphate-dependent phosphofructokinase: NF556_15015, NF556_20450.
D-Fructose 1,6-bisphosphate => D-Fructose 6-phosphate. D-Fructose 1,6-bisphosphate + H2O <=> D-Fructose 6-phosphate + Orthophosphate (R00762, EC 3.1.3.11). Catalysed by fructose-1,6-bisphosphatase II: glpX (NF556_04740).
alpha-D-Glucose 6-phosphate <=> beta-D-Fructose 6-phosphate (R02740, EC 5.3.1.9). Catalysed by glucose-6-phosphate isomerase: NF556_11475.
D-Gluconic acid => 6-Phospho-D-gluconate. ATP + D-Gluconic acid <=> ADP + 6-Phospho-D-gluconate (R01737, EC 2.7.1.12). Catalysed by gluconokinase: NF556_02450, NF556_02705; gluconokinase: NF556_01395.
D-Glucono-1,5-lactone => D-Gluconic acid. D-Glucono-1,5-lactone + H2O <=> D-Gluconic acid (R01519, EC 3.1.1.17). Catalysed by gluconolactonase: NF556_16270.
D-Ribose <=> D-Ribose 5-phosphate. ATP + D-Ribose <=> ADP + D-Ribose 5-phosphate (R01051, EC 2.7.1.15). Catalysed by ribokinase: NF556_15880, NF556_16180.
alpha-D-Ribose 1-phosphate <=> D-Ribose 5-phosphate (R01057, EC 5.4.2.2). Catalysed by phosphoglucomutase: pgm (NF556_17170).
2-Deoxy-D-ribose 5-phosphate <=> D-Glyceraldehyde 3-phosphate. 2-Deoxy-D-ribose 5-phosphate <=> D-Glyceraldehyde 3-phosphate + Acetaldehyde (R01066, EC 4.1.2.4). Catalysed by deoxyribose-phosphate aldolase: deoC (NF556_14180), deoC (NF556_15885).
Deoxyribose <=> 2-Deoxy-D-ribose 5-phosphate. 2-Deoxy-D-ribose 5-phosphate + ADP <=> Deoxyribose + ATP (R02750, EC 2.7.1.15). Catalysed by ribokinase: NF556_15880, NF556_16180.

Modules complete in this genome:
Pentose phosphate pathway (Pentose phosphate cycle) (M00004)
PRPP biosynthesis, ribose-5P => PRPP (M00005)
Pentose phosphate pathway, oxidative phase, glucose-6P => ribulose-5P (M00006)
Pentose phosphate pathway, non-oxidative phase, fructose-6P => ribose-5P (M00007)
